LCE2A
Organism: Homo sapiens
Evidence: text mining, prediction, high-throughput screens or automatic expansion of pathway diagrams; not curated as such by hand
Identifier: Q5TA79
Protein name: Late cornified envelope protein 2A

Text-mined or predicted regulation:
Transcription factors without a cited paper, each regulates transcription of LCE2A: MITF [PAZAR, DoRothEA confidence D]